Sec pathway in Methanomassiliicoccaceae archaeon DOK

Genome GCA_009911715.1 (Thermoplasmatota); 4 of 9 orthologous groups present.

- SecY, Preprotein translocase subunit SecY (COG0201): JS82_01455 (QHK16870.1, 511 aa)
- Srp, Signal recognition particle GTPase Srp/Ffh (COG0541): JS82_05545 (QHK17593.1, 454 aa)
- FtsY, Signal recognition particle GTPase FtsY (COG0552): JS82_09545 (QHK18325.1, 396 aa)
- Oxa1, Archaeal membrane insertase Oxa1/YidC (COG1422): JS82_01460 (QHK18357.1, 223 aa)
Not found in this genome: SecA (COG0653), SecB (COG1952), SecE (COG0690), SecG (COG1314), YidC (COG0706)
